Isoleucine, leucine, valine biosynthesis in Candidatus Cloacimonas acidaminovorans Evry

Genome GCF_000146065.2 (Other_Bacteria); 1 of 11 orthologous groups present.

- AspB, Alanine aminotransferase (COG0436; EC 2.6.1.2): CLOAM_RS02920 (WP_044278864.1, 402 aa), CLOAM_RS05900 (WP_015424963.1, 403 aa)
Not found in this genome: IlvA (COG1171), IlvB (COG0028), IlvH (COG0440), IlvC (COG0059), IlvD (COG0129), LeuA (COG0119), LeuC (COG0065), LeuD (COG0066), IlvE (COG0115), TyrB (COG1448)
